Lipopolysaccharide Biosynthesis / Recycling in Tatlockia micdadei ATCC 33218
Subsystem of EMBL GEMs Tatlockia micdadei ATCC 33218, a genome-scale metabolic model of Tatlockia micdadei ATCC 33218. It holds 21 reactions and 16 genes.
The model file names no subsystems; reactions are grouped by the subsystem or pathway that their identifiers have in BiGG, VMH, KEGG or MetaCyc, so a group may be only a fragment of its pathway.

- D-Arabinose 5-phosphate + H2O + Phosphoenolpyruvate => 3-Deoxy-D-manno-octulosonate 8-phosphate + Phosphate in the cytosol. 3-deoxy -D-manno-octulosonic -acid 8-phosphate synthase (EC 2.5.1.55), encoded by WP_045099520.1.
- H2O + 3-Deoxy-D-manno-octulosonate 8-phosphate => 3-Deoxy-D-manno-2-octulosonate + Phosphate in the cytosol. 3-deoxy-manno-octulosonate-8-phosphatase (EC 3.1.3.45), encoded by WP_045098942.1.
- CTP + 3-Deoxy-D-manno-2-octulosonate => CMP-3-deoxy-D-manno-octulosonate + Diphosphate in the cytosol. 3-deoxy-manno-octulosonate cytidylyltransferase (EC 2.7.7.38), encoded by WP_045098769.1.
- CMP-3-deoxy-D-manno-octulosonate + 2,3,2'3'-Tetrakis(beta-hydroxymyristoyl)-D-glucosaminyl-1,6-beta-D-glucosamine 1,4'-bisphosphate => CMP + H+ + KDO-lipid IV(A) in the cytosol. 3-deoxy-D-manno-octulosonic acid transferase (EC 2.4.99.12), encoded by WP_045099946.1.
- CMP-3-deoxy-D-manno-octulosonate + KDO-lipid IV(A) => CMP + H+ + KDO(2)-lipid IV(A) in the cytosol. 3-deoxy-D-manno-octulosonic acid transferase (EC 2.4.99.13), encoded by WP_045099946.1.
- Dodecanoyl-ACP (n-C12:0ACP) + KDO(2)-lipid IV(A) => Acyl carrier protein + KDO(2)-lipid IV(A) with laurate in the cytosol. Endotoxin Synthesis (lauroyl transferase) (EC 2.3.1.241), encoded by WP_045098348.1.
- (R)-3-Hydroxytetradecanoyl-[acyl-carrier protein] + UDP-N-acetyl-D-glucosamine <=> Acyl carrier protein + UDP-3-O-(3-hydroxytetradecanoyl)-N-acetylglucosamine in the cytosol. UDP-N-acetylglucosamine acyltransferase (EC 2.3.1.129), encoded by WP_045098625.1 or (WP_045098625.1 and WP_045099335.1).
- H2O + UDP-3-O-(3-hydroxytetradecanoyl)-N-acetylglucosamine => Acetate + UDP-3-O-(3-hydroxytetradecanoyl)-D-glucosamine in the cytosol. UDP-3-O-acetylglucosamine deacetylase (EC 3.5.1.108), encoded by WP_045098237.1.
- (R)-3-Hydroxytetradecanoyl-[acyl-carrier protein] + UDP-3-O-(3-hydroxytetradecanoyl)-D-glucosamine => Acyl carrier protein + H+ + UDP-2,3-bis(3-hydroxytetradecanoyl)glucosamine in the cytosol. UDP-3-O-(3-hydroxymyristoyl)glucosamine acyltransferase (EC 2.3.1.191), encoded by WP_045098623.1 or WP_045100330.1.
- 2,3-Bis(3-hydroxytetradecanoyl)-beta-D-glucosaminyl 1-phosphate + UDP-2,3-bis(3-hydroxytetradecanoyl)glucosamine => H+ + Lipid A Disaccharide + UDP in the cytosol. Lipid A disaccaride synthase (EC 2.4.1.182), encoded by WP_045099360.1.
- ATP + Lipid A Disaccharide => ADP + H+ + 2,3,2'3'-Tetrakis(beta-hydroxymyristoyl)-D-glucosaminyl-1,6-beta-D-glucosamine 1,4'-bisphosphate in the cytosol. Tetraacyldisaccharide 4'kinase (EC 2.7.1.130), encoded by WP_045100563.1.
- H2O + UDP-2,3-bis(3-hydroxytetradecanoyl)glucosamine => 2 H+ + 2,3-Bis(3-hydroxytetradecanoyl)-beta-D-glucosaminyl 1-phosphate + UMP in the cytosol. UDP-sugar hydrolase (EC 3.6.1.54), encoded by WP_045100627.1.
- KDO(2)-lipid IV(A) with laurate + Myristoyl-ACP (n-C14:0ACP) => Acyl carrier protein + KDO(2)-lipid (A) in the cytosol. Endotoxin Synthesis (myristoyl transferase) (EC 2.3.1.243), no gene assigned.
- ATP [cytosol] + H2O [cytosol] + KDO(2)-lipid (A) [cytosol] => ADP [cytosol] + H+ [cytosol] + Phosphate [cytosol] + KDO(2)-lipid (A) [periplasm]. Lipid A transport via ABC system (periplasm), encoded by WP_045098723.1 or WP_045099077.1.
- KDO(2)-lipid (A) [periplasm] => KDO(2)-lipid (A) [extracellular space]. Lipid A transport via vector (periplasm to extracellular), no gene assigned.
- H+ + Hexadecanoate (n-C16:0) + KDO(2)-lipid (A) => H2O + Hepta-acylated KDO(2)-lipid (A) in the extracellular space. Lipid A:hexadecanoate transferase (n-C16:0) (extracellular membrane), encoded by WP_045097996.1.
- Core oligosaccharide lipid A + H+ + Hexadecanoate (n-C16:0) => H2O + Hepta-acylated core oligosaccharide lipid A (E. coli) in the extracellular space. Core oligosaccharide lipid A:hexadecanoate transferase (n-C16:0) (extracellular membrane), encoded by WP_045097996.1.
- Undecaprenyl phosphate + UDPgalactose => UMP + Undecaprenyl-diphosphate-galactose in the cytosol. Galactosyltransferase LPS O antigen biosynthesis, no gene assigned.
- DTDP-L-rhamnose + Undecaprenyl-diphosphate-galactose => DTDP + H+ + Undecaprenyl-diphosphate-galactose-rhamnose in the cytosol. Rhamnosyl transferase LPS O antigen biosynthesis, no gene assigned.
- GDP-D-mannose + Undecaprenyl-diphosphate-galactose-rhamnose => GDP + H+ + Undecaprenyl-diphosphate-galactose-rhamnose-mannose in the cytosol. Mannosyl transferase LPS O antigen biosynthesis, no gene assigned.
- Undecaprenyl-diphosphate-galactose-rhamnose-mannose + CDP-abequose => CDP + H+ + Undecaprenyl diphosphate galactose-rhamnose-mannose-abequose in the cytosol. Abequosyl transferase LPS O antigen biosynthesis, no gene assigned.